Peribacillus frigoritolerans LSJ146

Carbohydrate-active enzymes of this genome, by CAZy family (locus or protein name [GenBank protein]).
Taxonomy ID: 450367
Lineage: cellular organisms; Bacteria; Bacillati; Bacillota; Bacilli; Caryophanales; Bacillaceae; Peribacillus
Glycoside Hydrolases (GH) in 42 proteins; GlycosylTransferases (GT) in 44 proteins; Carbohydrate Esterases (CE) in 10 proteins; Carbohydrate-Binding Modules (CBM) in 27 proteins

GH1 (5): ABOA58_03650 [XBU92545.1]; ABOA58_07320 [XBU93224.1]; ABOA58_11855 [XBU94061.1]; ABOA58_13455 [XBU94358.1]; ABOA58_11830 [XBU94057.1]
GH3 (2): ABOA58_12055 [XBU94099.1]; ABOA58_24645 (NagZ) [XBU91368.1]
GH3+CBM6+GH30 (1): ABOA58_03635 [XBU92542.1]
GH4 (3): ABOA58_09450 [XBU93621.1]; ABOA58_13425 [XBU94352.1]; ABOA58_16425 [XBU89888.1]
GH8 (1): ABOA58_03465 [XBU92512.1]
GH13 (5): ABOA58_25395 [XBU91507.1]; ABOA58_27450 [XBU91894.1]; ABOA58_06660 [XBU93106.1]; ABOA58_06665 [XBU93107.1]; ABOA58_10155 (TreC) [XBU93745.1]
GH14+CBM20 (1): ABOA58_13570 [XBU94380.1]
GH15 (1): ABOA58_14180 [XBU89486.1]
GH23 (3): ABOA58_13140 [XBU94298.1]; ABOA58_06915 [XBU93153.1]; ABOA58_10025 (fragment) [XBU93725.1]
GH25 (1): ABOA58_26075 [XBU91633.1]
GH25+CBM50 (1): ABOA58_09800 [XBU93685.1]
GH31+CBM32 (1): ABOA58_16285 [XBU89864.1]
GH32 (1): ABOA58_22470 [XBU91006.1]
GH39 (1): ABOA58_18820 [XBU90336.1]
GH68 (1): ABOA58_22465 [XBU91005.1]
GH73 (1): ABOA58_03510 [XBU92519.1]
GH73+CBM50 (1): ABOA58_10225 [XBU93758.1]
GH170 (2): ABOA58_12050 [XBU94098.1]; ABOA58_16415 [XBU89886.1]
GH171 (1): ABOA58_12060 [XBU94533.1]
GHnc (1): ABOA58_26085 [XBU91635.1]
GT1 (1): ABOA58_04700 [XBU92733.1]
GT2 (7): ABOA58_00895 [XBU92071.1]; ABOA58_14785 [XBU89596.1]; ABOA58_14780 [XBU89595.1]; ABOA58_13980 [XBU89448.1]; ABOA58_13930 [XBU89439.1]; ABOA58_14765 [XBU89592.1]; ABOA58_22735 [XBU91054.1]
GT4 (22): ABOA58_26330 [XBU91682.1]; ABOA58_23095 [XBU91117.1]; ABOA58_23085 [XBU91115.1]; ABOA58_18835 [XBU90339.1]; ABOA58_24215 [XBU91309.1]; ABOA58_14210 [XBU89492.1]; ABOA58_13970 (fragment) [XBU94547.1]; ABOA58_18860 [XBU90344.1]; ABOA58_26310 [XBU91678.1]; ABOA58_13985 [XBU89449.1]; ABOA58_24210 [XBU91308.1]; ABOA58_27195 [XBU91847.1]; ABOA58_18850 [XBU90342.1]; ABOA58_13915 [XBU89436.1]; ABOA58_13965 [XBU89446.1]; ABOA58_14770 [XBU89593.1]; ABOA58_13990 [XBU89450.1]; ABOA58_27160 [XBU91840.1]; ABOA58_13910 [XBU89435.1]; ABOA58_18830 [XBU90338.1]; ABOA58_17045 (BshA) [XBU90003.1]; ABOA58_13905 [XBU89434.1]
GT5 (1): ABOA58_14160 (GlgA) [XBU89483.1]
GT26 (1): ABOA58_26315 [XBU91679.1]
GT28 (2): ABOA58_15655 [XBU89749.1]; ABOA58_03350 [XBU92490.1]
GT51 (5): ABOA58_24995 [XBU91434.1]; ABOA58_16920 [XBU89979.1]; ABOA58_06040 [XBU92987.1]; ABOA58_20110 [XBU90579.1]; ABOA58_26855 [XBU91783.1]
GT119 (3): ABOA58_07680 [XBU93291.1]; ABOA58_25360 [XBU91500.1]; ABOA58_08410 (SpovE) [XBU93429.1]
GT122 (1): ABOA58_13975 [XBU89447.1]
GT133 (1): ABOA58_27165 [XBU91841.1]
CE4 (7): ABOA58_00925 (PdaB) [XBU92077.1]; ABOA58_03340 [XBU94439.1]; ABOA58_03115 (PdaA) [XBU94437.1]; ABOA58_09115 [XBU93562.1]; ABOA58_21340 [XBU90808.1]; ABOA58_15570 [XBU89734.1]; ABOA58_23950 [XBU91260.1]
CE9 (2): ABOA58_01235 (NagA) [XBU92126.1]; ABOA58_16290 (NagA) [XBU89865.1]
CE14 (1): ABOA58_17050 (Bshb1) [XBU90004.1]
CBM34+GH13 (1): ABOA58_06650 [XBU93104.1]
CBM50 (9): ABOA58_19295 [XBU90426.1]; ABOA58_19120 (SafA) [XBU90394.1]; ABOA58_10205 [XBU93755.1]; ABOA58_14525 [XBU89550.1]; ABOA58_17320 [XBU90057.1]; ABOA58_21790 [XBU94638.1]; ABOA58_15520 [XBU89724.1]; ABOA58_27520 [XBU91907.1]; ABOA58_02855 [XBU92396.1]
CBM50+CBM50 (3): ABOA58_20730 [XBU90695.1]; ABOA58_15050 [XBU89643.1]; ABOA58_24760 [XBU91389.1]
CBM50+CBM50+CBM50 (2): ABOA58_26365 [XBU91688.1]; ABOA58_05380 [XBU92863.1]
CBM50+CBM50+CBM50+GH18 (1): ABOA58_03665 [XBU92548.1]
CBM50+CBM50+GH18 (3): ABOA58_24885 [XBU91414.1]; ABOA58_14820 [XBU89603.1]; ABOA58_04825 [XBU92757.1]
CBM66+CBM38+GH32 (1): ABOA58_15275 [XBU94564.1]
CBMnc+GH13 (1): ABOA58_14175 (GlgB) [XBU94549.1]